Organism: Anaerosacchariphilus polymeriproducens. Proteins placed by automatic annotation (unreviewed entries).

Member: 6-carboxytetrahydropterin synthase (EC 4.1.2.50). Genes: DWV06_04765 (A0A371AXT7)
  7,8-dihydroneopterin 3'-triphosphate + H2O = 6-carboxy-5,6,7,8-tetrahydropterin + triphosphate + acetaldehyde + 2 H(+) [RHEA:27966]
Member: 7-carboxy-7-deazaguanine synthase (EC 4.3.99.3). Genes: queE (DWV06_04760, A0A371AXK4)
  6-carboxy-5,6,7,8-tetrahydropterin + H(+) = 7-carboxy-7-carbaguanine + NH4(+) [RHEA:27974]
Member: 7-cyano-7-deazaguanine synthase (EC 6.3.4.20). Genes: queC (DWV06_04750, A0A371AXK2)
  7-carboxy-7-carbaguanine + NH4(+) + 2 ATP = 7-cyano-7-carbaguanine + 2 AMP + 2 diphosphate + 2 H(+) [RHEA:27982]

Pathway: 7-cyano-7-deazaguanine biosynthesis (purine metabolism) in Anaerosacchariphilus polymeriproducens.
